chlorophyll cycle

Organism: Brassica rapa FPsc
Source: Brapa_FPscCyc table of 20180702 (computationally predicted pathway/genome database)

Identifier: PWY-5068
Synonyms: chlorophyll b biosynthesis
Pathway class: Chlorophyll a Biosynthesis
Linked pathways: chlorophyll a -> chlorophyll a degradation I; phytyl diphosphate -> phytyl diphosphate biosynthesis; chlorophyllide a -> 3,8-divinyl-chlorophyllide a biosynthesis I (aerobic, light-dependent)
Evidence in the reference record: computational
References: PMID 9770552

Summary (from the reference record of this pathway):
General Information: Chlorophyll a (Chla) and chlorophyll b (Chlb) are the light harvesting pigments that function to capture photons and transfer them to the reaction centers. Chla and Chlb share the same structure except for the side chain at C-7 which is a methyl group in Chla and a formyl group in Chlb. Whereas the biosynthesis of Chla has been widely reported (see chlorophyll a biosynthesis I and chlorophyll a biosynthesis II), that of Chlb has been more elusive. Although it has long been known that Chla appears before Chlb when chlorophyll synthesis begins, little was known of the formation of the formyl group of Chlb. The discovery of the chlorophyllide a oxidase (CAO) showed that this enzyme was sufficient for the transition of a- to b-type chlorophyll pigments [PMID 10758481, 10468639]. The subsequent reduction of Chlb, back to Chla (and its hydrolysis to chlorophyllide a) suggested the existence of a cyclic pathway for chlorophylls interconversion [PMID 8576141, 16228557].

Steps:
1. chlorophyllide b + phytyl diphosphate + 2 H+ => chlorophyll b + diphosphate (EC 2.5.1.62; RXN-7674)
   enzyme: chlorophyllide-b:phytyl-diphosphate phytyltransferase, encoded by Brara.A02072, Brara.I03512
   follows step 7
2. chlorophyll b + NAD(P)H => 71-hydroxychlorophyll a + NAD(P)+ (EC 1.1.1.294; RXN-7678)
   enzyme: chlorophyll b reductase, encoded by Brara.C00185, Brara.D00727, Brara.H00514
3. 71-hydroxychlorophyll a + 2 reduced ferredoxin [iron-sulfur] cluster + 2 H+ => chlorophyll a + 2 oxidized ferredoxin [iron-sulfur] cluster + H2O (EC 1.17.7.2; RXN-7679)
   enzyme: 71-hydroxychlorophyll a reductase, encoded by Brara.J00275
4. chlorophyll a + diphosphate => chlorophyllide a + phytyl diphosphate + H+ (EC 2.5.1.62; RXN1F-66)
   enzyme: chlorophyll synthetase, encoded by Brara.A02072, Brara.I03512
5. chlorophyllide a + dioxygen + NADPH + H+ => 71-hydroxychlorophyllide a + H2O + NADP+ (EC 1.13.12.14; RXN-7676)
   enzyme: chlorophyllide-a monooxygenase, encoded by Brara.J00683
6. 71-hydroxychlorophyllide a + dioxygen + NADPH + H+ => 71-dihydroxychlorophyllide a + H2O + NADP+ (EC 1.13.12.14; RXN-7677)
   enzyme: 71-hydroxychlorophyllide a monooxygenase, encoded by Brara.C00185, Brara.J00683
7. 71-dihydroxychlorophyllide a => chlorophyllide b + H2O (RXN-18400; spontaneous)

Genes (7): Brara.A02072, Brara.I03512, Brara.C00185, Brara.D00727, Brara.H00514, Brara.J00275, Brara.J00683
